# Pinene, camphor and geraniol degradation - Delftia tsuruhatensis
KEGG pathway dts00907
Organism: Delftia tsuruhatensis (Prokaryotes > Bacteria > Betaproteobacteria > Delftia)
Projected from a reference pathway through KEGG orthologs, so not all of it need apply to this organism.
Class: Metabolism > Metabolism of terpenoids and polyketides

## Reactions
  3-Hydroxy-3-(4-methylpent-3-en-1-yl)glutaryl-CoA => 7-Methyl-3-oxo-6-octenoyl-CoA. 3-Hydroxy-3-(4-methylpent-3-en-1-yl)glutaryl-CoA <=> 7-Methyl-3-oxo-6-octenoyl-CoA + Acetate (R08090, EC 4.1.3.4). Catalysed by hydroxymethylglutaryl-CoA lyase: BI380_09075, BI380_25115, BI380_01665, BI380_08470.
  7-Methyl-3-oxo-6-octenoyl-CoA => 5-Methylhex-4-enoyl-CoA. 7-Methyl-3-oxo-6-octenoyl-CoA + CoA <=> 5-Methylhex-4-enoyl-CoA + Acetyl-CoA (R08091, EC 2.3.1.16). Catalysed by acetyl-CoA acyltransferase: BI380_21255, BI380_17985, BI380_13585.
  (2E)-5-Methylhexa-2,4-dienoyl-CoA => 3-Hydroxy-5-methylhex-4-enoyl-CoA. (2E)-5-Methylhexa-2,4-dienoyl-CoA + H2O <=> 3-Hydroxy-5-methylhex-4-enoyl-CoA (R08093, EC 4.2.1.17). Catalysed by enoyl-CoA hydratase: BI380_16785.
  5-Methyl-3-oxo-4-hexenoyl-CoA => 3-Methylcrotonyl-CoA. 5-Methyl-3-oxo-4-hexenoyl-CoA + CoA <=> 3-Methylcrotonyl-CoA + Acetyl-CoA (R08095, EC 2.3.1.16). Catalysed by acetyl-CoA acyltransferase: BI380_21255, BI380_17985, BI380_13585.
  cis-2-Methyl-5-isopropylhexa-2,5-dienoyl-CoA => 3-Hydroxy-2,6-dimethyl-5-methylene-heptanoyl-CoA. cis-2-Methyl-5-isopropylhexa-2,5-dienoyl-CoA + H2O <=> 3-Hydroxy-2,6-dimethyl-5-methylene-heptanoyl-CoA (R06411, EC 4.2.1.17). Catalysed by enoyl-CoA hydratase: BI380_16785.
  trans-2-Methyl-5-isopropylhexa-2,5-dienoyl-CoA => 3-Hydroxy-2,6-dimethyl-5-methylene-heptanoyl-CoA. trans-2-Methyl-5-isopropylhexa-2,5-dienoyl-CoA + H2O <=> 3-Hydroxy-2,6-dimethyl-5-methylene-heptanoyl-CoA (R06412, EC 4.2.1.17). Catalysed by enoyl-CoA hydratase: BI380_16785.
